# RNA biosynthesis > RNA polymerase II-dependent transcription > transcription co-activation > MEDIATOR complex > head module

Organism: Oryza sativa Japonica Group
Source: MapMan bin assignment (MapMan store resource 541)

RNA biosynthesis > RNA polymerase II-dependent transcription > transcription co-activation > MEDIATOR complex > head module > component MED6 (1):
LOC4340496

RNA biosynthesis > RNA polymerase II-dependent transcription > transcription co-activation > MEDIATOR complex > head module > component MED30 (1):
- LOC9271345 (mediator of RNA polymerase II transcription subunit 30)

RNA biosynthesis > RNA polymerase II-dependent transcription > transcription co-activation > MEDIATOR complex > head module > component MED8 (1):
LOC4333145

RNA biosynthesis > RNA polymerase II-dependent transcription > transcription co-activation > MEDIATOR complex > head module > component MED11 (2):
- LOC4328559 (mediator of RNA polymerase II transcription subunit 11)
- LOC_Os02g49640

RNA biosynthesis > RNA polymerase II-dependent transcription > transcription co-activation > MEDIATOR complex > head module > component MED17 (1):
LOC4352909

RNA biosynthesis > RNA polymerase II-dependent transcription > transcription co-activation > MEDIATOR complex > head module > component MED18 (1):
- LOC4328596 (mediator of RNA polymerase II transcription subunit 18)

RNA biosynthesis > RNA polymerase II-dependent transcription > transcription co-activation > MEDIATOR complex > head module > component MED19 (3):
LOC4352784 LOC4333548 LOC4332126

RNA biosynthesis > RNA polymerase II-dependent transcription > transcription co-activation > MEDIATOR complex > head module > component MED20 (1):
- LOC_Os09g27140

RNA biosynthesis > RNA polymerase II-dependent transcription > transcription co-activation > MEDIATOR complex > head module > component MED22 (2):
LOC4345849, LOC4325800

RNA biosynthesis > RNA polymerase II-dependent transcription > transcription co-activation > MEDIATOR complex > head module > component MED28 (1):
LOC4337847

Identifier: 15.3.4.4.1
Parent bin: RNA biosynthesis > RNA polymerase II-dependent transcription > transcription co-activation > MEDIATOR complex
Child terms with annotated genes: RNA biosynthesis > RNA polymerase II-dependent transcription > transcription co-activation > MEDIATOR complex > head module > component MED6 (1); RNA biosynthesis > RNA polymerase II-dependent transcription > transcription co-activation > MEDIATOR complex > head module > component MED30 (1); RNA biosynthesis > RNA polymerase II-dependent transcription > transcription co-activation > MEDIATOR complex > head module > component MED8 (1); RNA biosynthesis > RNA polymerase II-dependent transcription > transcription co-activation > MEDIATOR complex > head module > component MED11 (2); RNA biosynthesis > RNA polymerase II-dependent transcription > transcription co-activation > MEDIATOR complex > head module > component MED17 (1); RNA biosynthesis > RNA polymerase II-dependent transcription > transcription co-activation > MEDIATOR complex > head module > component MED18 (1); RNA biosynthesis > RNA polymerase II-dependent transcription > transcription co-activation > MEDIATOR complex > head module > component MED19 (3); RNA biosynthesis > RNA polymerase II-dependent transcription > transcription co-activation > MEDIATOR complex > head module > component MED20 (1); RNA biosynthesis > RNA polymerase II-dependent transcription > transcription co-activation > MEDIATOR complex > head module > component MED22 (2); RNA biosynthesis > RNA polymerase II-dependent transcription > transcription co-activation > MEDIATOR complex > head module > component MED28 (1)
